Organism: Setaria viridis
Source: PlantRegMap (part 2 of 3)
Method: promoter scan with the factor's binding motif, no further support

Genes with the motif in their promoter, continued:
Sevir.3G338600, Sevir.3G339100, Sevir.3G340000, Sevir.3G341300, Sevir.3G341900, Sevir.3G342300, Sevir.3G346100, Sevir.3G347300, Sevir.3G348000, Sevir.3G348100, Sevir.3G348300, Sevir.3G348400, Sevir.3G348500, Sevir.3G348700, Sevir.3G349600, Sevir.3G350000, Sevir.3G350300, Sevir.3G350400, Sevir.3G350700, Sevir.3G350800, Sevir.3G351200, Sevir.3G353700, Sevir.3G355200, Sevir.3G355300, Sevir.3G356100,
Sevir.3G356600, Sevir.3G356700, Sevir.3G357600, Sevir.3G358100, Sevir.3G358700, Sevir.3G360200, Sevir.3G360300, Sevir.3G360500, Sevir.3G360600, Sevir.3G362700, Sevir.3G363400, Sevir.3G364200, Sevir.3G364800, Sevir.3G365900, Sevir.3G368100, Sevir.3G368700, Sevir.3G369800, Sevir.3G370500, Sevir.3G371900, Sevir.3G372500, Sevir.3G372900, Sevir.3G376400, Sevir.3G378000, Sevir.3G378900, Sevir.3G379100,
Sevir.3G379800, Sevir.3G380700, Sevir.3G381100, Sevir.3G383900, Sevir.3G384000, Sevir.3G384100, Sevir.3G384500, Sevir.3G385400, Sevir.3G385700, Sevir.3G386400, Sevir.3G387400, Sevir.3G387600, Sevir.3G387900, Sevir.3G388100, Sevir.3G388600, Sevir.3G391800, Sevir.3G392700, Sevir.3G393000, Sevir.3G393600, Sevir.3G393800, Sevir.3G394100, Sevir.3G394800, Sevir.3G395200, Sevir.3G395400, Sevir.3G395700,
Sevir.3G396700, Sevir.3G398000, Sevir.3G399100, Sevir.3G399200, Sevir.3G399300, Sevir.3G399600, Sevir.3G399900, Sevir.3G400900, Sevir.3G401000, Sevir.3G401100, Sevir.3G403100, Sevir.3G403200, Sevir.3G403600, Sevir.3G404700, Sevir.3G404900, Sevir.3G405500, Sevir.3G406400, Sevir.3G406700, Sevir.3G407200, Sevir.3G407500, Sevir.3G407600, Sevir.3G408000, Sevir.3G408100, Sevir.3G408400, Sevir.3G409300,
Sevir.3G410800, Sevir.3G411700, Sevir.3G412800, Sevir.3G412900, Sevir.3G413000, Sevir.3G413100, Sevir.3G413900, Sevir.3G414600, Sevir.3G415600, Sevir.3G416400, Sevir.3G417000, Sevir.3G418400, Sevir.3G418500, Sevir.3G418900, Sevir.3G419000, Sevir.3G419700, Sevir.3G420200, Sevir.3G420500, Sevir.3G420800, Sevir.3G422100, Sevir.3G423300, Sevir.3G423400, Sevir.3G423700, Sevir.3G426100, Sevir.3G426400,
Sevir.3G426700, Sevir.3G427400, Sevir.4G000400, Sevir.4G000900, Sevir.4G002200, Sevir.4G003100, Sevir.4G003300, Sevir.4G003400, Sevir.4G003800, Sevir.4G003900, Sevir.4G004400, Sevir.4G004700, Sevir.4G005200, Sevir.4G005800, Sevir.4G005900, Sevir.4G007200, Sevir.4G007300, Sevir.4G008100, Sevir.4G008200, Sevir.4G008300, Sevir.4G008600, Sevir.4G009400, Sevir.4G012300, Sevir.4G012400, Sevir.4G012600,
Sevir.4G013000, Sevir.4G015400, Sevir.4G016300, Sevir.4G016500, Sevir.4G017400, Sevir.4G018500, Sevir.4G019700, Sevir.4G019900, Sevir.4G020300, Sevir.4G020700, Sevir.4G021000, Sevir.4G021400, Sevir.4G021700, Sevir.4G021900, Sevir.4G022200, Sevir.4G022500, Sevir.4G022700, Sevir.4G023000, Sevir.4G023400, Sevir.4G023800, Sevir.4G024500, Sevir.4G025000, Sevir.4G025400, Sevir.4G025600, Sevir.4G026000,
Sevir.4G026800, Sevir.4G028900, Sevir.4G029800, Sevir.4G029900, Sevir.4G030100, Sevir.4G030300, Sevir.4G031000, Sevir.4G031600, Sevir.4G031800, Sevir.4G031900, Sevir.4G032000, Sevir.4G032200, Sevir.4G032500, Sevir.4G032700, Sevir.4G033700, Sevir.4G034100, Sevir.4G035800, Sevir.4G037000, Sevir.4G037500, Sevir.4G037600, Sevir.4G037700, Sevir.4G037800, Sevir.4G038400, Sevir.4G038500, Sevir.4G038600,
Sevir.4G038700, Sevir.4G043100, Sevir.4G043400, Sevir.4G043500, Sevir.4G044300, Sevir.4G044600, Sevir.4G044800, Sevir.4G045000, Sevir.4G045400, Sevir.4G046600, Sevir.4G047000, Sevir.4G047200, Sevir.4G047500, Sevir.4G049200, Sevir.4G049300, Sevir.4G049600, Sevir.4G050100, Sevir.4G050700, Sevir.4G050800, Sevir.4G051300, Sevir.4G051500, Sevir.4G052100, Sevir.4G052200, Sevir.4G052400, Sevir.4G052900,
Sevir.4G053300, Sevir.4G053600, Sevir.4G053800, Sevir.4G054000, Sevir.4G055900, Sevir.4G056700, Sevir.4G056800, Sevir.4G056900, Sevir.4G057400, Sevir.4G058800, Sevir.4G060700, Sevir.4G061200, Sevir.4G061300, Sevir.4G062500, Sevir.4G062600, Sevir.4G062800, Sevir.4G063000, Sevir.4G063100, Sevir.4G063500, Sevir.4G064600, Sevir.4G064700, Sevir.4G065400, Sevir.4G065800, Sevir.4G066900, Sevir.4G067000,
Sevir.4G067900, Sevir.4G069100, Sevir.4G069200, Sevir.4G069400, Sevir.4G069800, Sevir.4G069900, Sevir.4G071600, Sevir.4G071700, Sevir.4G072000, Sevir.4G073000, Sevir.4G073200, Sevir.4G074000, Sevir.4G074400, Sevir.4G075000, Sevir.4G077500, Sevir.4G078200, Sevir.4G078700, Sevir.4G079500, Sevir.4G079700, Sevir.4G079900, Sevir.4G081700, Sevir.4G082100, Sevir.4G082200, Sevir.4G082300, Sevir.4G084100,
Sevir.4G084200, Sevir.4G086500, Sevir.4G087300, Sevir.4G087500, Sevir.4G087600, Sevir.4G088400, Sevir.4G088800, Sevir.4G089800, Sevir.4G090300, Sevir.4G090600, Sevir.4G091600, Sevir.4G092400, Sevir.4G093200, Sevir.4G093700, Sevir.4G094200, Sevir.4G094600, Sevir.4G094800, Sevir.4G094900, Sevir.4G095100, Sevir.4G095200, Sevir.4G095300, Sevir.4G096200, Sevir.4G099300, Sevir.4G099400, Sevir.4G103600,
Sevir.4G103800, Sevir.4G104500, Sevir.4G105300, Sevir.4G105800, Sevir.4G106000, Sevir.4G106700, Sevir.4G107300, Sevir.4G107700, Sevir.4G110500, Sevir.4G110700, Sevir.4G110900, Sevir.4G111000, Sevir.4G113000, Sevir.4G114100, Sevir.4G114800, Sevir.4G115900, Sevir.4G116300, Sevir.4G116900, Sevir.4G117100, Sevir.4G117600, Sevir.4G118300, Sevir.4G120100, Sevir.4G121300, Sevir.4G121900, Sevir.4G122400,
Sevir.4G123300, Sevir.4G123800, Sevir.4G124100, Sevir.4G124200, Sevir.4G124400, Sevir.4G125200, Sevir.4G126000, Sevir.4G126300, Sevir.4G129100, Sevir.4G130100, Sevir.4G131100, Sevir.4G131200, Sevir.4G131900, Sevir.4G132000, Sevir.4G132200, Sevir.4G134000, Sevir.4G134100, Sevir.4G134800, Sevir.4G135500, Sevir.4G135700, Sevir.4G136500, Sevir.4G137000, Sevir.4G137500, Sevir.4G137900, Sevir.4G139000,
Sevir.4G139900, Sevir.4G140100, Sevir.4G141000, Sevir.4G141100, Sevir.4G141200, Sevir.4G141300, Sevir.4G141600, Sevir.4G143100, Sevir.4G143200, Sevir.4G143500, Sevir.4G144300, Sevir.4G144400, Sevir.4G145800, Sevir.4G146100, Sevir.4G146200, Sevir.4G146800, Sevir.4G149300, Sevir.4G149500, Sevir.4G150100, Sevir.4G151600, Sevir.4G152400, Sevir.4G152500, Sevir.4G152600, Sevir.4G154200, Sevir.4G155500,
Sevir.4G155600, Sevir.4G155800, Sevir.4G156300, Sevir.4G156800, Sevir.4G157000, Sevir.4G157800, Sevir.4G158100, Sevir.4G158600, Sevir.4G160300, Sevir.4G162200, Sevir.4G163800, Sevir.4G164400, Sevir.4G165300, Sevir.4G167300, Sevir.4G168200, Sevir.4G170200, Sevir.4G170300, Sevir.4G170900, Sevir.4G172500, Sevir.4G172600, Sevir.4G173100, Sevir.4G173600, Sevir.4G174100, Sevir.4G175500, Sevir.4G175900,
Sevir.4G176300, Sevir.4G176700, Sevir.4G177000, Sevir.4G177100, Sevir.4G177300, Sevir.4G180300, Sevir.4G180500, Sevir.4G180700, Sevir.4G180800, Sevir.4G182100, Sevir.4G183100, Sevir.4G183500, Sevir.4G184300, Sevir.4G184700, Sevir.4G185100, Sevir.4G185300, Sevir.4G185500, Sevir.4G187300, Sevir.4G187800, Sevir.4G187900, Sevir.4G188800, Sevir.4G189800, Sevir.4G190200, Sevir.4G191100, Sevir.4G191200,
Sevir.4G191700, Sevir.4G192500, Sevir.4G193100, Sevir.4G193200, Sevir.4G193400, Sevir.4G193500, Sevir.4G193600, Sevir.4G195200, Sevir.4G196000, Sevir.4G196900, Sevir.4G197600, Sevir.4G199100, Sevir.4G199600, Sevir.4G201100, Sevir.4G201300, Sevir.4G201700, Sevir.4G202400, Sevir.4G203100, Sevir.4G203900, Sevir.4G205800, Sevir.4G205900, Sevir.4G206000, Sevir.4G206200, Sevir.4G206900, Sevir.4G208000,
Sevir.4G208800, Sevir.4G209600, Sevir.4G210500, Sevir.4G211400, Sevir.4G212900, Sevir.4G213600, Sevir.4G214300, Sevir.4G214600, Sevir.4G214700, Sevir.4G215000, Sevir.4G215100, Sevir.4G215800, Sevir.4G215900, Sevir.4G216600, Sevir.4G216900, Sevir.4G217300, Sevir.4G217800, Sevir.4G217900, Sevir.4G218000, Sevir.4G218200, Sevir.4G218600, Sevir.4G219400, Sevir.4G220900, Sevir.4G221100, Sevir.4G221300,
Sevir.4G221400, Sevir.4G221500, Sevir.4G221700, Sevir.4G222100, Sevir.4G222800, Sevir.4G223600, Sevir.4G224000, Sevir.4G224700, Sevir.4G226600, Sevir.4G226700, Sevir.4G226900, Sevir.4G227300, Sevir.4G227400, Sevir.4G228400, Sevir.4G228900, Sevir.4G229500, Sevir.4G229700, Sevir.4G231500, Sevir.4G231800, Sevir.4G232200, Sevir.4G232300, Sevir.4G233400, Sevir.4G233500, Sevir.4G234400, Sevir.4G234500,
Sevir.4G235000, Sevir.4G236100, Sevir.4G240200, Sevir.4G240800, Sevir.4G241900, Sevir.4G245200, Sevir.4G245600, Sevir.4G245900, Sevir.4G250300, Sevir.4G250400, Sevir.4G250500, Sevir.4G251200, Sevir.4G253800, Sevir.4G255400, Sevir.4G257000, Sevir.4G257300, Sevir.4G257400, Sevir.4G258500, Sevir.4G258700, Sevir.4G258900, Sevir.4G261300, Sevir.4G262200, Sevir.4G262400, Sevir.4G265300, Sevir.4G265600,
Sevir.4G265800, Sevir.4G266600, Sevir.4G266900, Sevir.4G267000, Sevir.4G268400, Sevir.4G268600, Sevir.4G269100, Sevir.4G269300, Sevir.4G269600, Sevir.4G269700, Sevir.4G270100, Sevir.4G271200, Sevir.4G272400, Sevir.4G273400, Sevir.4G273500, Sevir.4G274500, Sevir.4G274800, Sevir.4G275200, Sevir.4G276400, Sevir.4G276600, Sevir.4G276700, Sevir.4G276900, Sevir.4G277000, Sevir.4G277600, Sevir.4G279800,
Sevir.4G280200, Sevir.4G280300, Sevir.4G280400, Sevir.4G281000, Sevir.4G281200, Sevir.4G282400, Sevir.4G283300, Sevir.4G283400, Sevir.4G283700, Sevir.4G284700, Sevir.4G285100, Sevir.4G285600, Sevir.4G286400, Sevir.4G287000, Sevir.4G287300, Sevir.4G288900, Sevir.4G289400, Sevir.4G290300, Sevir.4G291600, Sevir.4G292000, Sevir.4G293000, Sevir.4G293400, Sevir.4G294400, Sevir.4G295600, Sevir.4G295700,
Sevir.4G296100, Sevir.4G298100, Sevir.4G298800, Sevir.4G298900, Sevir.4G299500, Sevir.4G300100, Sevir.4G300500, Sevir.4G300600, Sevir.4G301400, Sevir.4G301900, Sevir.4G302300, Sevir.4G302400, Sevir.4G303300, Sevir.4G303600, Sevir.4G304200, Sevir.4G304600, Sevir.4G304700, Sevir.5G000500, Sevir.5G000800, Sevir.5G001100, Sevir.5G002600, Sevir.5G003500, Sevir.5G003700, Sevir.5G003800, Sevir.5G003900,
Sevir.5G004000, Sevir.5G005200, Sevir.5G005700, Sevir.5G007800, Sevir.5G008100, Sevir.5G008200, Sevir.5G009700, Sevir.5G009800, Sevir.5G010200, Sevir.5G010600, Sevir.5G010900, Sevir.5G011400, Sevir.5G011500, Sevir.5G011800, Sevir.5G013300, Sevir.5G014500, Sevir.5G015000, Sevir.5G015300, Sevir.5G016700, Sevir.5G018500, Sevir.5G022200, Sevir.5G023500, Sevir.5G023700, Sevir.5G024700, Sevir.5G024900,
Sevir.5G026800, Sevir.5G027300, Sevir.5G027700, Sevir.5G028100, Sevir.5G029600, Sevir.5G030100, Sevir.5G031900, Sevir.5G032200, Sevir.5G032400, Sevir.5G032700, Sevir.5G034100, Sevir.5G034500, Sevir.5G035700, Sevir.5G036100, Sevir.5G037300, Sevir.5G037400, Sevir.5G037600, Sevir.5G038200, Sevir.5G039100, Sevir.5G041600, Sevir.5G042500, Sevir.5G042600, Sevir.5G042700, Sevir.5G044200, Sevir.5G044400,
Sevir.5G045500, Sevir.5G046300, Sevir.5G047100, Sevir.5G049800, Sevir.5G051000, Sevir.5G051400, Sevir.5G051500, Sevir.5G053000, Sevir.5G053100, Sevir.5G053400, Sevir.5G054200, Sevir.5G054900, Sevir.5G055200, Sevir.5G056000, Sevir.5G058200, Sevir.5G058600, Sevir.5G063200, Sevir.5G064100, Sevir.5G064300, Sevir.5G065400, Sevir.5G065700, Sevir.5G066300, Sevir.5G066800, Sevir.5G067400, Sevir.5G067500,
Sevir.5G068100, Sevir.5G069100, Sevir.5G070200, Sevir.5G070300, Sevir.5G071100, Sevir.5G071200, Sevir.5G073000, Sevir.5G073100, Sevir.5G073200, Sevir.5G073300, Sevir.5G074300, Sevir.5G074600, Sevir.5G074700, Sevir.5G075900, Sevir.5G076100, Sevir.5G077800, Sevir.5G078300, Sevir.5G078600, Sevir.5G080900, Sevir.5G081800, Sevir.5G082100, Sevir.5G083200, Sevir.5G083400, Sevir.5G083900, Sevir.5G084500,
Sevir.5G084900, Sevir.5G086100, Sevir.5G086500, Sevir.5G089100, Sevir.5G090200, Sevir.5G091300, Sevir.5G092000, Sevir.5G092200, Sevir.5G094600, Sevir.5G095700, Sevir.5G098100, Sevir.5G098200, Sevir.5G098900, Sevir.5G099900, Sevir.5G100100, Sevir.5G100200, Sevir.5G100600, Sevir.5G102000, Sevir.5G103900, Sevir.5G104400, Sevir.5G104500, Sevir.5G105500, Sevir.5G105600, Sevir.5G106000, Sevir.5G107600,
Sevir.5G107700, Sevir.5G108100, Sevir.5G108200, Sevir.5G108800, Sevir.5G110200, Sevir.5G111500, Sevir.5G111800, Sevir.5G112500, Sevir.5G112600, Sevir.5G113600, Sevir.5G115000, Sevir.5G116000, Sevir.5G117800, Sevir.5G119900, Sevir.5G121900, Sevir.5G123300, Sevir.5G123700, Sevir.5G123800, Sevir.5G124200, Sevir.5G125300, Sevir.5G125400, Sevir.5G126300, Sevir.5G128400, Sevir.5G130800, Sevir.5G131900,
Sevir.5G132100, Sevir.5G135700, Sevir.5G135900, Sevir.5G136600, Sevir.5G137000, Sevir.5G137300, Sevir.5G139500, Sevir.5G140100, Sevir.5G140900, Sevir.5G141600, Sevir.5G142600, Sevir.5G142800, Sevir.5G143200, Sevir.5G144800, Sevir.5G148700, Sevir.5G148900, Sevir.5G149000, Sevir.5G149800, Sevir.5G150500, Sevir.5G150900, Sevir.5G153600, Sevir.5G154600, Sevir.5G158300, Sevir.5G158600, Sevir.5G161900,
Sevir.5G162400, Sevir.5G163200, Sevir.5G163900, Sevir.5G164100, Sevir.5G166000, Sevir.5G166700, Sevir.5G168800, Sevir.5G169600, Sevir.5G169700, Sevir.5G172500, Sevir.5G173000, Sevir.5G173200, Sevir.5G173600, Sevir.5G173800, Sevir.5G173900, Sevir.5G176600, Sevir.5G177100, Sevir.5G177400, Sevir.5G177500, Sevir.5G178500, Sevir.5G179600, Sevir.5G180400, Sevir.5G180900, Sevir.5G181100, Sevir.5G181200,
Sevir.5G183600, Sevir.5G184200, Sevir.5G184300, Sevir.5G185200, Sevir.5G186200, Sevir.5G186700, Sevir.5G187400, Sevir.5G187600, Sevir.5G188000, Sevir.5G189500, Sevir.5G190500, Sevir.5G190800, Sevir.5G191000, Sevir.5G192500, Sevir.5G193400, Sevir.5G195800, Sevir.5G195900, Sevir.5G197500, Sevir.5G199300, Sevir.5G199600, Sevir.5G199800, Sevir.5G200000, Sevir.5G200500, Sevir.5G201000, Sevir.5G201600,
Sevir.5G202800, Sevir.5G202900, Sevir.5G204300, Sevir.5G205200, Sevir.5G206100, Sevir.5G206800, Sevir.5G207500, Sevir.5G207900, Sevir.5G208400, Sevir.5G208700, Sevir.5G208800, Sevir.5G209600, Sevir.5G213700, Sevir.5G214400, Sevir.5G217600, Sevir.5G217700, Sevir.5G218300, Sevir.5G218900, Sevir.5G220000, Sevir.5G220100, Sevir.5G220200, Sevir.5G220300, Sevir.5G220400, Sevir.5G220500, Sevir.5G221400,
Sevir.5G222000, Sevir.5G222300, Sevir.5G224300, Sevir.5G225200, Sevir.5G225400, Sevir.5G226000, Sevir.5G226200, Sevir.5G227600, Sevir.5G228200, Sevir.5G228900, Sevir.5G229100, Sevir.5G230700, Sevir.5G231300, Sevir.5G231400, Sevir.5G234600, Sevir.5G235800, Sevir.5G236000, Sevir.5G238500, Sevir.5G239200, Sevir.5G239400, Sevir.5G241600, Sevir.5G242000, Sevir.5G243800, Sevir.5G247500, Sevir.5G247900,
Sevir.5G248100, Sevir.5G249000, Sevir.5G250800, Sevir.5G252600, Sevir.5G253000, Sevir.5G254600, Sevir.5G255800, Sevir.5G255900, Sevir.5G256600, Sevir.5G257000, Sevir.5G258000, Sevir.5G258300, Sevir.5G258700, Sevir.5G259600, Sevir.5G260000, Sevir.5G260200, Sevir.5G262200, Sevir.5G264600, Sevir.5G266100, Sevir.5G266400, Sevir.5G266700, Sevir.5G268100, Sevir.5G271400, Sevir.5G271700, Sevir.5G273300,
Sevir.5G274300, Sevir.5G274500, Sevir.5G274900, Sevir.5G275300, Sevir.5G275500, Sevir.5G275700, Sevir.5G276400, Sevir.5G277600, Sevir.5G277700, Sevir.5G277800, Sevir.5G278300, Sevir.5G279500, Sevir.5G280300, Sevir.5G282000, Sevir.5G283900, Sevir.5G284300, Sevir.5G285100, Sevir.5G286400, Sevir.5G288500, Sevir.5G292000, Sevir.5G293500, Sevir.5G293700, Sevir.5G293900, Sevir.5G295800, Sevir.5G297400,
Sevir.5G297700, Sevir.5G301200, Sevir.5G304200, Sevir.5G304900, Sevir.5G305000, Sevir.5G306300, Sevir.5G307400, Sevir.5G310000, Sevir.5G310200, Sevir.5G310500, Sevir.5G311300, Sevir.5G311400, Sevir.5G313000, Sevir.5G313100, Sevir.5G313300, Sevir.5G314400, Sevir.5G315900, Sevir.5G317100, Sevir.5G317400, Sevir.5G318400, Sevir.5G318800, Sevir.5G319000, Sevir.5G319400, Sevir.5G320200, Sevir.5G321500,
Sevir.5G323600, Sevir.5G324600, Sevir.5G324800, Sevir.5G325500, Sevir.5G328200, Sevir.5G328600, Sevir.5G330800, Sevir.5G331000, Sevir.5G332300, Sevir.5G333700, Sevir.5G333800, Sevir.5G334100, Sevir.5G335200, Sevir.5G335600, Sevir.5G336000, Sevir.5G337600, Sevir.5G338500, Sevir.5G338900, Sevir.5G339100, Sevir.5G339200, Sevir.5G343100, Sevir.5G344300, Sevir.5G345600, Sevir.5G346000, Sevir.5G346400,
Sevir.5G347700, Sevir.5G348200, Sevir.5G348500, Sevir.5G349000, Sevir.5G349400, Sevir.5G350800, Sevir.5G350900, Sevir.5G351100, Sevir.5G353800, Sevir.5G354300, Sevir.5G356200, Sevir.5G357400, Sevir.5G359200, Sevir.5G359500, Sevir.5G365500, Sevir.5G365900, Sevir.5G366300, Sevir.5G366800, Sevir.5G367600, Sevir.5G370600, Sevir.5G372100, Sevir.5G373800, Sevir.5G373900, Sevir.5G375700, Sevir.5G377700,
Sevir.5G379000, Sevir.5G381600, Sevir.5G384100, Sevir.5G384200, Sevir.5G384700, Sevir.5G385700, Sevir.5G386100, Sevir.5G386200, Sevir.5G387400, Sevir.5G387500, Sevir.5G387900, Sevir.5G389000, Sevir.5G389700, Sevir.5G389800, Sevir.5G392000, Sevir.5G393000, Sevir.5G395200, Sevir.5G395700, Sevir.5G397200, Sevir.5G397300, Sevir.5G397800, Sevir.5G399800, Sevir.5G401600, Sevir.5G402200, Sevir.5G405400,
Sevir.5G405800, Sevir.5G407200, Sevir.5G408000, Sevir.5G408400, Sevir.5G409000, Sevir.5G409200, Sevir.5G409900, Sevir.5G410500, Sevir.5G411200, Sevir.5G411400, Sevir.5G411700, Sevir.5G412000, Sevir.5G412200, Sevir.5G414100, Sevir.5G414300, Sevir.5G416500, Sevir.5G417800, Sevir.5G418900, Sevir.5G419100, Sevir.5G419300, Sevir.5G420300, Sevir.5G421700, Sevir.5G422200, Sevir.5G423300, Sevir.5G424000,
Sevir.5G424800, Sevir.5G424900, Sevir.5G425400, Sevir.5G426000, Sevir.5G430600, Sevir.5G430700, Sevir.5G430900, Sevir.5G432600, Sevir.5G433400, Sevir.5G435800, Sevir.5G436700, Sevir.5G436900, Sevir.5G437300, Sevir.5G437900, Sevir.5G439200, Sevir.5G439300, Sevir.5G440900, Sevir.5G441900, Sevir.5G442000, Sevir.5G443200, Sevir.5G443400, Sevir.5G444300, Sevir.5G444600, Sevir.5G445100, Sevir.5G445400,
Sevir.5G446300, Sevir.5G447100, Sevir.5G449000, Sevir.5G450100, Sevir.5G451200, Sevir.5G451800, Sevir.5G451900, Sevir.5G456200, Sevir.5G457900, Sevir.5G458100, Sevir.5G462600, Sevir.5G462900, Sevir.5G463200, Sevir.5G463400, Sevir.5G464100, Sevir.5G464900, Sevir.5G465000, Sevir.5G465300, Sevir.5G465600, Sevir.5G467400, Sevir.5G468200, Sevir.5G468300, Sevir.5G468400, Sevir.5G468900, Sevir.5G469000,
Sevir.5G469400, Sevir.5G470700, Sevir.5G470800, Sevir.5G470900, Sevir.5G471100, Sevir.5G471400, Sevir.5G473000, Sevir.5G473300, Sevir.5G474100, Sevir.5G475200, Sevir.5G476300, Sevir.5G477000, Sevir.5G477100, Sevir.5G477300, Sevir.6G001100, Sevir.6G001500, Sevir.6G004900, Sevir.6G005500, Sevir.6G005700, Sevir.6G006300, Sevir.6G006600, Sevir.6G007700, Sevir.6G008500, Sevir.6G009000, Sevir.6G009200,
Sevir.6G009500, Sevir.6G010300, Sevir.6G013100, Sevir.6G014000, Sevir.6G014100, Sevir.6G014400, Sevir.6G014600, Sevir.6G015100, Sevir.6G016100, Sevir.6G016900, Sevir.6G017000, Sevir.6G017200, Sevir.6G017400, Sevir.6G018100, Sevir.6G018300, Sevir.6G018400, Sevir.6G018700, Sevir.6G018800, Sevir.6G018900, Sevir.6G019100, Sevir.6G019200, Sevir.6G019600, Sevir.6G019700, Sevir.6G020000, Sevir.6G020500,
Sevir.6G021100, Sevir.6G021200, Sevir.6G021600, Sevir.6G022200, Sevir.6G022400, Sevir.6G022900, Sevir.6G023600, Sevir.6G023700, Sevir.6G024600, Sevir.6G025900, Sevir.6G026200, Sevir.6G027000, Sevir.6G027900, Sevir.6G028000, Sevir.6G029000, Sevir.6G029900, Sevir.6G030300, Sevir.6G032000, Sevir.6G032400, Sevir.6G032500, Sevir.6G032600, Sevir.6G033100, Sevir.6G033300, Sevir.6G033400, Sevir.6G033600,
Sevir.6G035000, Sevir.6G035700, Sevir.6G036500, Sevir.6G036800, Sevir.6G038700, Sevir.6G039000, Sevir.6G039800, Sevir.6G040400, Sevir.6G041700, Sevir.6G041800, Sevir.6G042700, Sevir.6G042800, Sevir.6G044400, Sevir.6G045700, Sevir.6G047500, Sevir.6G047800, Sevir.6G048700, Sevir.6G049600, Sevir.6G051300, Sevir.6G051500, Sevir.6G051600, Sevir.6G051800, Sevir.6G052100, Sevir.6G052200, Sevir.6G052300,
Sevir.6G052400, Sevir.6G054300, Sevir.6G055000, Sevir.6G055200, Sevir.6G055700, Sevir.6G057300, Sevir.6G058100, Sevir.6G060300, Sevir.6G061000, Sevir.6G061500, Sevir.6G061700, Sevir.6G063200, Sevir.6G064400, Sevir.6G065000, Sevir.6G065200, Sevir.6G065300, Sevir.6G065900, Sevir.6G067600, Sevir.6G067700, Sevir.6G068400, Sevir.6G069100, Sevir.6G070300, Sevir.6G070700, Sevir.6G071600, Sevir.6G072000,
Sevir.6G072700, Sevir.6G072800, Sevir.6G073100, Sevir.6G073500, Sevir.6G073700, Sevir.6G073900, Sevir.6G074400, Sevir.6G074900, Sevir.6G075700, Sevir.6G076100, Sevir.6G076300, Sevir.6G076500, Sevir.6G076700, Sevir.6G076800, Sevir.6G079900, Sevir.6G081000, Sevir.6G081100, Sevir.6G081200, Sevir.6G081700, Sevir.6G082100, Sevir.6G082200, Sevir.6G083200, Sevir.6G084300, Sevir.6G085400, Sevir.6G086700,
Sevir.6G088100, Sevir.6G089500, Sevir.6G090900, Sevir.6G091200, Sevir.6G092600, Sevir.6G093400, Sevir.6G094400, Sevir.6G096400, Sevir.6G097400, Sevir.6G097700, Sevir.6G098400, Sevir.6G098900, Sevir.6G100300, Sevir.6G100400, Sevir.6G100600, Sevir.6G101200, Sevir.6G102000, Sevir.6G102500, Sevir.6G104200, Sevir.6G104800, Sevir.6G105400, Sevir.6G107700, Sevir.6G108500, Sevir.6G108900, Sevir.6G110200,
Sevir.6G111000, Sevir.6G113100, Sevir.6G113400, Sevir.6G116000, Sevir.6G117400, Sevir.6G117800, Sevir.6G118300, Sevir.6G119000, Sevir.6G119400, Sevir.6G120300, Sevir.6G120700, Sevir.6G121000, Sevir.6G121500, Sevir.6G122000, Sevir.6G122300, Sevir.6G124300, Sevir.6G124700, Sevir.6G126000, Sevir.6G126200, Sevir.6G128800, Sevir.6G129600, Sevir.6G132400, Sevir.6G132700, Sevir.6G132800, Sevir.6G132900,
Sevir.6G133100, Sevir.6G133600, Sevir.6G133700, Sevir.6G135600, Sevir.6G136000, Sevir.6G136300, Sevir.6G136500, Sevir.6G137500, Sevir.6G137900, Sevir.6G138500, Sevir.6G140100, Sevir.6G140300, Sevir.6G140500, Sevir.6G140700, Sevir.6G141500, Sevir.6G142400, Sevir.6G142500, Sevir.6G142800, Sevir.6G143000, Sevir.6G143900, Sevir.6G144900, Sevir.6G145500, Sevir.6G147600, Sevir.6G149500, Sevir.6G150100,
Sevir.6G151400, Sevir.6G151900, Sevir.6G152000, Sevir.6G152200, Sevir.6G152600, Sevir.6G152800, Sevir.6G153000, Sevir.6G153300, Sevir.6G153400, Sevir.6G153700, Sevir.6G153800, Sevir.6G154200, Sevir.6G154300, Sevir.6G154600, Sevir.6G154700, Sevir.6G155000, Sevir.6G155900, Sevir.6G156700, Sevir.6G157000, Sevir.6G159200, Sevir.6G160800, Sevir.6G161100, Sevir.6G161800, Sevir.6G162100, Sevir.6G162400,
Sevir.6G162500, Sevir.6G163600, Sevir.6G165600, Sevir.6G167500, Sevir.6G167900, Sevir.6G168000, Sevir.6G170400, Sevir.6G170700, Sevir.6G171100, Sevir.6G173200, Sevir.6G173600, Sevir.6G174500, Sevir.6G174900, Sevir.6G177800, Sevir.6G178300, Sevir.6G179500, Sevir.6G180000, Sevir.6G180300, Sevir.6G181300, Sevir.6G181400, Sevir.6G184700, Sevir.6G185500, Sevir.6G186100, Sevir.6G186500, Sevir.6G186700,
Sevir.6G187200, Sevir.6G187300, Sevir.6G187600, Sevir.6G188600, Sevir.6G189000, Sevir.6G189200, Sevir.6G189700, Sevir.6G190500, Sevir.6G190600, Sevir.6G190700, Sevir.6G191100, Sevir.6G191700, Sevir.6G193100, Sevir.6G193600, Sevir.6G193700, Sevir.6G194300, Sevir.6G195300, Sevir.6G195800, Sevir.6G195900, Sevir.6G196400, Sevir.6G196900, Sevir.6G197200, Sevir.6G198900, Sevir.6G199000, Sevir.6G199500,
Sevir.6G200100, Sevir.6G200400, Sevir.6G201900, Sevir.6G202200, Sevir.6G203100, Sevir.6G203200, Sevir.6G203400, Sevir.6G203900, Sevir.6G204100, Sevir.6G204900, Sevir.6G205700, Sevir.6G205900, Sevir.6G206000, Sevir.6G206200, Sevir.6G206300, Sevir.6G206600, Sevir.6G207000, Sevir.6G207300, Sevir.6G207500, Sevir.6G207600, Sevir.6G207700, Sevir.6G208100, Sevir.6G208500, Sevir.6G209100, Sevir.6G210100,
Sevir.6G210200, Sevir.6G212000, Sevir.6G212200, Sevir.6G212300, Sevir.6G212600, Sevir.6G213000, Sevir.6G213500, Sevir.6G213900, Sevir.6G214400, Sevir.6G214500, Sevir.6G214800, Sevir.6G216500, Sevir.6G217200, Sevir.6G217300, Sevir.6G218200, Sevir.6G218500, Sevir.6G218800, Sevir.6G219800, Sevir.6G220900, Sevir.6G221300, Sevir.6G222300, Sevir.6G222500, Sevir.6G222600, Sevir.6G222700, Sevir.6G222800,
Sevir.6G223000, Sevir.6G225200, Sevir.6G225700, Sevir.6G226100, Sevir.6G226200, Sevir.6G226400, Sevir.6G226500, Sevir.6G227100, Sevir.6G228000, Sevir.6G228400, Sevir.6G228900, Sevir.6G229600, Sevir.6G229800, Sevir.6G229900, Sevir.6G230300, Sevir.6G231700, Sevir.6G231900, Sevir.6G232700, Sevir.6G232800, Sevir.6G233100, Sevir.6G233400, Sevir.6G234200, Sevir.6G234600, Sevir.6G235100, Sevir.6G235300,
Sevir.6G236400, Sevir.6G236500, Sevir.6G236700, Sevir.6G236900, Sevir.6G237300, Sevir.6G237400, Sevir.6G237500, Sevir.6G237700, Sevir.6G238500, Sevir.6G238900, Sevir.6G239000, Sevir.6G241100, Sevir.6G241200, Sevir.6G242500, Sevir.6G242800, Sevir.6G243100, Sevir.6G243800, Sevir.6G244300, Sevir.6G246600, Sevir.6G248200, Sevir.6G248800, Sevir.6G248900, Sevir.6G249000, Sevir.6G249200, Sevir.6G249400,
Sevir.6G252000, Sevir.6G252200, Sevir.6G252600, Sevir.6G253600, Sevir.6G254400, Sevir.6G254900, Sevir.6G255600, Sevir.6G256300, Sevir.6G259300, Sevir.6G259400, Sevir.6G259500, Sevir.6G260400, Sevir.7G000300, Sevir.7G000500, Sevir.7G000900, Sevir.7G002000, Sevir.7G002500, Sevir.7G003200, Sevir.7G003700, Sevir.7G005100, Sevir.7G005500, Sevir.7G006200, Sevir.7G006500, Sevir.7G007200, Sevir.7G007700,
Sevir.7G008300, Sevir.7G008500, Sevir.7G010200, Sevir.7G011100, Sevir.7G011400, Sevir.7G011500, Sevir.7G013400, Sevir.7G015800, Sevir.7G016000, Sevir.7G016600, Sevir.7G016800, Sevir.7G017500, Sevir.7G021200, Sevir.7G022800, Sevir.7G025300, Sevir.7G026000, Sevir.7G026200, Sevir.7G026400, Sevir.7G026700, Sevir.7G026800, Sevir.7G026900, Sevir.7G027100, Sevir.7G027200, Sevir.7G027400, Sevir.7G028200

Regulon: Sevir.1G358600 targets
